Phosphatidylglycerol biosynthesis in Corythaeola cristata

Class: Phospholipid metabolism. Proteins placed by automatic annotation (unreviewed entries).

Sub-pathway: phosphatidylglycerol from CDP-diacylglycerol
Step 1 of 2: CDP-diacylglycerol--glycerol-3-phosphate 1-phosphatidyltransferase (EC 2.7.8.5). Genes: Pgs1 (CORCRI_R03752, A0A851M0N7)
  a CDP-1,2-diacyl-sn-glycerol + sn-glycerol 3-phosphate = a 1,2-diacyl-sn-glycero-3-phospho-(1'-sn-glycero-3'-phosphate) + CMP + H(+) [RHEA:12593]
